# glycosylphosphatidylinositol biosynthesis defect 16

Organism: Mus musculus
Source: Rat Genome Database disease ontology annotations
Evidence codes: ISO sequence orthology

An autosomal recessive intellectual developmental disorder that has material basis in homozygous or compound heterozygous mutation in the PIGC gene on chromosome 1q23.

Genes annotated directly (1):
- Pigc (phosphatidylinositol glycan anchor biosynthesis, class C): ISO from OMIM

Identifier: DOID:0081223
Synonyms: intellectual developmental disorder, autosomal recessive 62; mental retardation, autosomal recessive 62; MRT62
Parent terms: is a autosomal recessive intellectual developmental disorder; is a Glycosylphosphatidylinositol Deficiency
